Path2Models BMID000000142228: Phenylpropanoid biosynthesis
Organism: Gordonia sp. KTR9
4 reactions and 4 genes.
The model assigns no subsystems; reactions are grouped by the KEGG pathway of their KEGG reaction, so a group may be only a fragment of its pathway. Arrows are two-way because the pipeline did not curate directions.

1. Donor:hydrogen-peroxide oxidoreductase (MNXR15520_i), EC 1.11.1.21, 1.11.1.7
   4-hydroxycinnamyl alcohol ⇌ p-hydroxyphenyl lignin  (intracellular)
   Genes: KTR9_2601 or KTR9_4051
   KEGG R04007

2. Donor:hydrogen-peroxide oxidoreductase (MNXR15083_i), EC 1.11.1.21, 1.11.1.7
   coniferol ⇌ guaiacyl lignin  (intracellular)
   Genes: KTR9_2601 or KTR9_4051
   KEGG R02596

3. Donor:hydrogen-peroxide oxidoreductase (MNXR35951_i), EC 1.11.1.21, 1.11.1.7
   sinapyl alcohol ⇌ syringal lignin  (intracellular)
   Genes: KTR9_2601 or KTR9_4051
   KEGG R03919

4. beta-D-Glucosyl-2-coumarinate glucohydrolase (MNXR942_i), EC 3.2.1.21
   H2O + cis-beta-D-glucosyl-2-hydroxycinnamate ⇌ cis-2-coumarate + D-glucopyranose  (intracellular)
   Genes: KTR9_0622 or KTR9_1389
   KEGG R04998

Genes: KTR9_2601, KTR9_4051, KTR9_0622, KTR9_1389